DNA replication in Setaria viridis

Class: Genetic information processing. Proteins placed by automatic annotation (unreviewed entries).

Member: ribonucleoside-diphosphate reductase (EC 1.17.4.1). Genes: SEVIR_5G223100v2 (A0A4U6UVK6), SEVIR_4G056900v2 (A0A4U6UW22), SEVIR_1G363100v2 (A0A4V6DDJ9)
  a 2'-deoxyribonucleoside 5'-diphosphate + [thioredoxin]-disulfide + H2O = a ribonucleoside 5'-diphosphate + [thioredoxin]-dithiol [RHEA:23252]
